Organism: Drosophila melanogaster
EC: 1.1.1.-

Reactions catalysed:
11-cis-Retinaldehyde => Retinal

Function:
Putative oxidoreductase. May control genotoxic stress-induced cell death. May play a role in TGFB1 signaling and TGFB1-mediated cell death. May also play a role in tumor necrosis factor (TNF)-mediated cell death. May play a role in Wnt signaling (By similarity).

Enzyme or complex: Retinol dehydrogenase 12 (WW domain-containing oxidoreductase, Wwox, UniProt Q9VLU5)